Organism: Glycine max
Source: MapMan bin assignment (PLAZA 5.0)

Carbamoyl phosphate synthetase heterodimer (5):
- LOC100776931 (carbamoyl-phosphate synthase small chain, chloroplastic)
- LOC100788470 (carbamoyl-phosphate synthase small chain-like)
- LOC100797877 (carbamoyl-phosphate synthase large chain, chloroplastic)
- LOC100806168 (carbamoyl-phosphate synthase small chain, chloroplastic)
- LOC100819867 (carbamoyl-phosphate synthase large chain, chloroplastic)

Aspartate transcarbamoylase (5):
- LOC100787097 (aspartate carbamoyltransferase 1, chloroplastic)
- LOC100796746 (aspartate carbamoyltransferase 2, chloroplastic)
- LOC100802354 (aspartate carbamoyltransferase 1, chloroplastic)
- LOC100815285 (aspartate carbamoyltransferase 2, chloroplastic-like)
- LOC106794571 (aspartate carbamoyltransferase, chloroplastic)

Dihydroorotase (2):
LOC100804389 LOC100815210

Dihydroorotate dehydrogenase (2):
- LOC100800054 (dihydroorotate dehydrogenase (quinone), mitochondrial)
- LOC100783159 (dihydroorotate dehydrogenase (quinone), mitochondrial)

UMP synthase (2):
- LOC100807008 (uridine 5'-monophosphate synthase-like)
- LOC100780481 (uridine 5'-monophosphate synthase)

CTP synthetase (8):
LOC100500185 LOC100778080 LOC100788720 LOC100793465 LOC100799980 LOC100805857 LOC100816167 LOC100819563

MapMan bin: Nucleotide metabolism > pyrimidines > de novo biosynthesis
Identifier: 6.2.1
Parent bin: Nucleotide metabolism > pyrimidines
Child terms with annotated genes: Nucleotide metabolism > pyrimidines > de novo biosynthesis > carbamoyl phosphate synthetase heterodimer (5); Nucleotide metabolism > pyrimidines > de novo biosynthesis > aspartate transcarbamoylase (5); Nucleotide metabolism > pyrimidines > de novo biosynthesis > dihydroorotase (2); Nucleotide metabolism > pyrimidines > de novo biosynthesis > dihydroorotate dehydrogenase (2); Nucleotide metabolism > pyrimidines > de novo biosynthesis > UMP synthase (2); Nucleotide metabolism > pyrimidines > de novo biosynthesis > CTP synthetase (8)
